L-methionine biosynthesis via de novo pathway in Xiphorhynchus elegans

Class: Amino-acid biosynthesis. Proteins placed by automatic annotation (unreviewed entries).

Sub-pathway: L-methionine from L-homocysteine (MetH route)
Step 1 of 1: methionine synthase (EC 2.1.1.13). Genes: Mtr_0 (XIPELE_R01883, A0A7L3PB77)
  (6S)-5-methyl-5,6,7,8-tetrahydrofolate + L-homocysteine = (6S)-5,6,7,8-tetrahydrofolate + L-methionine [RHEA:11172]

Not placed at a step:
Other members. Genes: Bhmt (XIPELE_R03811, A0A7L3PNS1)
